Molybdopterin biosynthesis in Dehalogenimonas etheniformans GP

Genome GCF_014672715.2 (Chloroflexota); 6 of 12 orthologous groups present.

- MoaA, GTP 3',8-cyclase MoaA (COG2896; EC 4.1.99.22): HX448_RS02070 (WP_226846808.1, 333 aa)
- MoaC, Molybdenum cofactor biosynthesis enzyme MoaC (COG0315; EC 4.6.1.17): HX448_RS02065 (WP_190259911.1, 158 aa)
- MobA, Molybdopterin-guanine dinucleotide biosynthesis protein A (COG0746; EC 2.7.7.77): HX448_RS02085 (WP_162485798.1, 202 aa)
- MobB, Molybdopterin-guanine dinucleotide biosynthesis adapter protein (COG1763): HX448_RS02050 (WP_102331344.1, 214 aa)
- MoeA, Molybdopterin Mo-transferase (COG0303; EC 2.10.1.1): HX448_RS02080 (WP_102331339.1, 401 aa)
- MoaB, Molybdopterin adenylyltransferase MoaB/MogA (COG0521; EC 2.7.7.75): HX448_RS02075 (WP_102331340.1, 167 aa)
Not found in this genome: ModA (COG0725), ModB (COG4149), ModC (COG4148), MoaE (COG0314), MoaD (COG1977), ThiF (COG0476)
